Solute transport > channels > fluoride anion export channel (FEX)
Actinidia chinensis, MapMan bin assignment (PLAZA 5.0)

Identifier: 24.3.16
Parent bin: Solute transport > channels

Genes assigned to this bin (1):
- Actinidia23060
